Organism: Brassica rapa ssp. Pekinensis
Source: ChinesecabbageCyc enzyme list, placed on PMN pathways by enzyme name (computationally predicted pathway/genome database)

Reaction steps:
1. benzoate + UDP-α-D-glucose => benzoyl-β-D-glucopyranose + UDP (EC 2.4.1)
   enzyme: UDP-glucose: benzoate glucosyltransferase, encoded by BRAA03G023170.3.5C, BRAA03G023180.3.5C, BRAA03G023190.3.5C, BRAA03G023200.3.5C, BRAA05G003880.3.5C, BRAA05G003890.3.5C

Genes (6): BRAA03G023170.3.5C, BRAA03G023180.3.5C, BRAA03G023190.3.5C, BRAA03G023200.3.5C, BRAA05G003880.3.5C, BRAA05G003890.3.5C

Pathway name: benzoyl-β-D-glucopyranose biosynthesis

Identifier: PWY-7468
Synonyms: benzoyl-β-D-glucose biosynthesis
Pathway class: Phenylpropanoid Derivative Biosynthesis
Linked pathways: benzoate -> benzoate biosynthesis I (CoA-dependent, β-oxidative)
Evidence in the reference record: experimental
References: PMID 16995908, 22639586, 21876149, 21443624, 20835386, 10536024, 15148404, 20040536, 23532069, 23258535

Summary (from the reference record of this pathway):
Avenacins are triterpene glucosides which act as phytoalexins and allelopathic agents conferring resistance against soil-borne pathogens and influencing the development of close neighbors [PMID 10536024, 16995908]. The occurrence of the phytoalexic avenacins appears to be restricted to the genus Avena which is an expression of a highly specialized defense biochemistry. In general, triterpenes are valued compounds with a wide range of commercial applications and because of that in the focus of metabolic engineering. One of the major goals is to re-introduce lost traits of resistance into cultivated crops [PMID 22639586]. As a general rule genes in plant biochemical pathways, unlike bacterial biochemical pathways, have been regarded as unlinked. However, the avenacin biosynthesis appears to be carried out by an avenacin biosynthetic gene cluster which implies a high degree of coordination regarding avenacin synthesis, transport and sequestration, all of which must be precisely orchestrated in time and space between different cell organelles and compartments [PMID 21876149, 15148404, 21443624, 20040536]. The formation of benzoyl-β-D-glucopyranose (this pathway) as acyl-donor is critical for the biosynthesis of avenacin A-2 (see avenacin A-2 biosynthesis) and the other benzoate acylated avenacin, i.e. avenacin B-2. It has been demonstrated that the C-21 acylation of the avenacin skeleton is pivotal for the biological activity of this antimicrobial agent [PMID 20835386]. The glucosylation of benzoate is catalyzed by two glucosyltransferases, SAD10 (UGT74H5) and UGT74H6 which are capable to glucosylate both anthranilate and benzoate. SAD10 appears to be included in the avenacin biosynthetic gene cluster but UGT74H6, although catalyzing the same reaction, albeit with lower efficiency, may have other or additional biochemical functions in Avena [PMID 23258535]. Co-expression of three SAD gens, i.e. SAD9 (anthranilate N-methyltransferase), SAD10 (N-methylanthranilate glucosyltransferase) and SAD7 (des-acyl avenacin A acyltransferase) demonstrated that those SAD genes are involved in consecutive steps of the acylation of avenacin and that a loss of any of them resulted in enhanced disease susceptibility of the respective mutant [PMID 23532069].
